Lyases: other lyases (EC 4.99) in the metabolic network seed_Seed189518_1 of Leptospira interrogans serogroup Icterohaemorrhagiae serovar Lai (strain 56601)

- sirohydrochlorin cobalt-lyase (rxn04045): Cobalt-sirohydrochlorin <=> 6 H(+) + sirohydrochlorin + Co(2+) [cytoplasm]. Genes: peg.4525. EC 4.99.1.3
- protoheme ferro-lyase (protoporphyrin-forming) (rxn00224): Protoporphyrin + Fe(2+) <=> heme b + 2 H(+) [cytoplasm]. Genes: peg.4384 or peg.4383. EC 4.99.1.1
- S-Adenosyl-L-methionine:uroporphyrin-III C-methyltransferase (rxn02056): siroheme + 2 H(+) <=> Fe(2+) + sirohydrochlorin [cytoplasm]. Genes: peg.4216. EC 4.99.1.4
